Organism: Frigoriflavimonas asaccharolytica. Proteins placed by automatic annotation (unreviewed entries).

Sub-pathway: FAD from FMN
Step 1 of 1: FAD synthase (EC 2.7.7.2); riboflavin kinase (EC 2.7.1.26). Genes: HNQ03_001915 (A0A8J8K5I9)
  FMN + ATP + H(+) = FAD + diphosphate [RHEA:17237]
  riboflavin + ATP = FMN + ADP + H(+) [RHEA:14357]

Pathway: FAD biosynthesis (cofactor biosynthesis) in Frigoriflavimonas asaccharolytica.
